Gut microbiome atlas model msp_0346, a genome-scale metabolic model of Lachnoclostridium sp. SNUG30386 / [Clostridium] sp. CAG:43 (metagenomic species pangenome msp_0346): subsystems with one or two reactions
The model file names no subsystems; reactions are grouped by the subsystem or pathway that their identifiers have in BiGG, VMH, KEGG or MetaCyc, so a group may be only a fragment of its pathway.

(aminomethyl)phosphonate degradation
- H2O + PPi -> 2 Phosphate + 2 H+ in the cytosol. Pyrophosphate phosphohydrolase (EC 3.6.1.1), no gene assigned.

pyruvate fermentation to acetate and lactate I
- NAD + CoA + Pyruvate -> NADH + CO2 + Acetyl-CoA in the cytosol. pyruvate:NAD+ 2-oxidoreductase (CoA-acetylating) (EC 1.2.4.1, 1.8.1.4, 2.3.1.12, 1.2.1.51), no gene assigned.

superoxide radicals degradation
- 2 O2- -> O2 + H2O2 in the cytosol. Superoxide:superoxide oxidoreductase (EC 1.15.1.1), no gene assigned.

Carbon fixation pathways in prokaryotes
- Acetyl-CoA + Oxaloacetate -> (3S)-Citryl-CoA in the cytosol. (3S)-Citryl-CoA oxaloacetate-lyase (EC 4.1.3.34), no gene assigned.

Synthesis and degradation of ketone bodies
- HMG-CoA <-> Acetyl-CoA + Acetoacetate in the cytosol. (S)-3-Hydroxy-3-methylglutaryl-CoA acetoacetate-lyase (EC 4.1.3.4), no gene assigned.
- Succinyl-CoA + Acetoacetate <-> Succinate + Acetoacetyl-CoA in the cytosol. Succinyl-CoA:3-oxo-acid CoA-transferase (EC 2.8.3.5), no gene assigned.

beta-Alanine metabolism
- L-Aspartate + H+ -> CO2 + beta-Alanine in the cytosol. L-Aspartate 1-carboxy-lyase (EC 4.1.1.11, 4.1.1.15), no gene assigned.
- Acrylyl-CoA + FADH2 -> FAD + Propionyl-CoA in the cytosol. Propanoyl-CoA:(acceptor) 2,3-oxidoreductase (EC 1.3.99.3), no gene assigned.

S-methyl-5-thio-alpha-D-ribose 1-phosphate degradation II
- MTTL + O-Acetyl-L-homoserine -> Acetate + L-Methionine + H+ in the cytosol. O-Acetyl-L-homoserine acetate-lyase (adding methanethiol) (EC 2.5.1.49, 4.2.99.10), no gene assigned.

beta-alanine biosynthesis II
- ATP + CoA + H+ + Propionate -> PPi + AMP + Propionyl-CoA in the cytosol. Propanoate:CoA ligase (AMP-forming) (EC 6.2.1.17, 6.2.1.1), no gene assigned.

glycerol degradation V
- Phosphoenolpyruvate + Glycerone -> Pyruvate + Glycerone-phosphate in the cytosol. Phosphoenolpyruvate:glycerone phosphotransferase (EC 2.7.1.121), no gene assigned.

Carbon fixation in photosynthetic organisms
- D-fructose-6-phosphate + Glyceraldehyde3-phosphate <-> D-Xylulose5-phosphate + D-Erythrose4-phosphate in the cytosol. D-Fructose 6-phosphate:D-glyceraldehyde-3-phosphate glycolaldehyde (EC 2.2.1.1), no gene assigned.
- Sedoheptulose 1,7-bisphosphate <-> Glycerone-phosphate + D-Erythrose4-phosphate in the cytosol. Sedoheptulose 1,7-bisphosphate D-glyceraldehyde-3-phosphate-lyase (EC 4.1.2.13), no gene assigned.

Fatty acid elongation
- CoA + 3-Oxohexanoyl-CoA -> Acetyl-CoA + Butyryl-CoA in the cytosol. Acetyl-CoA:acetyl-CoA C-acetyltransferase (EC 2.3.1.9, 2.3.1.16), no gene assigned.
- H2O + Palmitoyl-CoA -> CoA + H+ + Palmitate in the cytosol. Palmitoyl-CoA hydrolase (EC 3.1.2.2, 3.1.2.22), no gene assigned.

succinoglycan biosynthesis
- UDP-galactose + Undecaprenylphosphate <-> UMP + alpha-D-Galactosyl-diphosphoundecaprenol in the cytosol. UDP galactose:undecaprenyl-phosphate galactose phosphotransferase (EC 2.7.8.6), no gene assigned.

sedoheptulose bisphosphate bypass
- ATP + Sedoheptulose7-phosphate -> ADP + Sedoheptulose 1,7-bisphosphate in the cytosol. ATP:Sedoheptulose 7-phosphate 1-phosphotransferase (EC 2.7.1.11), no gene assigned.

L-lysine biosynthesis I
- Pyruvate + L-Aspartate4-semialdehyde -> 2 H2O + H+ + Dihydrodipicolinate in the cytosol. L-Aspartate-4-semialdehyde hydro-lyase (adding pyruvate and (EC 4.2.1.52), no gene assigned.

C5-Branched dibasic acid metabolism
- Succinyl-CoA + Itaconate <-> Succinate + Itaconyl-CoA in the cytosol. Succinyl-CoA:citramalate CoA-transferase (EC 2.8.3.7), no gene assigned.

methylglyoxal degradation VI
- NADH + H+ + D-Lactaldehyde -> NAD + (R)-1,2-Propanediol in the cytosol. (R)-Propane-1,2-diol:NAD+ oxidoreductase (EC 1.1.1.77), no gene assigned.

superpathway of seleno-compound metabolism
- O-Acetyl-L-serine + Selenide <-> Acetate + H+ + Selenocysteine in the cytosol. O3-Acetyl-L-serine acetate-lyase (adding hydrogen sulfide) (EC 2.5.1.47), no gene assigned.

Caprolactam degradation
- H2O + 2-Oxepanone -> H+ + 6-Hydroxyhexanoate in the cytosol. epsilon-Caprolactone lactonohydrolase (EC 3.1.1.17), no gene assigned.

Steroid hormone biosynthesis
- H2O + Estrone 3-sulfate -> Sulfate + H+ + Estrone in the cytosol. Estrone 3-sulfate sulfohydrolase (EC 3.1.6.1), no gene assigned.

4-hydroxyphenylacetate degradation
- H+ + 5-Carboxy-2-oxohept-3-enedioate -> CO2 + 2-Oxohept-3-enedioate in the cytosol. 5-Oxopent-3-ene-1,2,5-tricarboxylate carboxy-lyase (EC 4.1.1.68), no gene assigned.

lactose degradation II
- H2O + 3-Ketolactose -> beta-D-Glucose + 3-Keto-beta-D-galactose in the cytosol. 3-Ketolactose galactohydrolase (EC 3.2.1.23), no gene assigned.

Phenylpropanoid biosynthesis
- H2O + beta-D-Glucosyl-2-coumarinate -> D-Glucose + 2-Coumarinate in the cytosol. beta-D-Glucosyl-2-coumarinate glucohydrolase (EC 3.2.1.21), no gene assigned.
- S-Adenosyl-L-methionine + 5-Hydroxyferuloyl-CoA <-> S-Adenosyl-homocysteine + H+ + Sinapoyl-CoA in the cytosol. S-adenosyl-L-methionine:caffeoyl-CoA 3-O-methyltransferase (EC 2.1.1.104), no gene assigned.

acetyl-CoA fermentation to butanoate II
- NADPH + H+ + Acetoacetyl-CoA -> NADP + 3-Hydroxybutanoyl-CoA in the cytosol. (S)-3-Hydroxybutanoyl-CoA:NADP+ oxidoreductase (EC 1.1.1.157), no gene assigned.

Butirosin and neomycin biosynthesis
- NADH + FMN + H+ -> NAD + FMNH2 in the cytosol. FMNH2:NAD+ oxidoreductase (EC 1.5.1.29), no gene assigned.
- NADPH + FMN + H+ -> NADP + FMNH2 in the cytosol. FMNH2:NADP+ oxidoreductase (EC 1.5.1.29), no gene assigned.

Biosynthesis of ansamycins
- ribose-5-phosphate + Aminofructose 6-phosphate -> Sedoheptulose7-phosphate + Iminoerythrose 4-phosphate in the cytosol. sedoheptulose-7-phosphate:D-glyceraldehyde-3-phosphate (EC 2.2.1.1), no gene assigned.

Naphthalene degradation
- NADH + H+ + 1-Naphthaldehyde -> NAD + 1-Naphthalenemethanol in the cytosol. alcohol:NAD+ oxidoreductase (EC 1.1.1.1), no gene assigned.
- NADH + H+ + 2-Naphthaldehyde -> NAD + (2-Naphthyl)methanol in the cytosol. alcohol:NAD+ oxidoreductase (EC 1.1.1.1), no gene assigned.

Metabolism of xenobiotics by cytochrome P450
- NADP + 1,2-Dihydronaphthalene-1,2-diol -> NADPH + H+ + 1,2-Naphthalenediol in the cytosol. 1,2-Dihydronaphthalene-1,2-diol dehydrogenase (EC 1.3.1.20), no gene assigned.

adenosylcobalamin biosynthesis II (aerobic)
- S-Adenosyl-homocysteine + H+ + Precorrin 2 -> S-Adenosyl-L-methionine + Precorrin 1 in the cytosol. S-adenosyl-L-methionine:precorrin-1 C-methyltransferase (EC 2.1.1.107), no gene assigned.
- S-Adenosyl-homocysteine + H+ + Precorrin 1 -> S-Adenosyl-L-methionine + UroporphyrinogenIII in the cytosol. S-adenosyl-L-methionine:uroporphyrinogen-III C-methyltransferase (EC 2.1.1.107), no gene assigned.

glycine betaine biosynthesis IV (from glycine)
- S-Adenosyl-L-methionine + Sarcosine -> S-Adenosyl-homocysteine + H+ + Dimethylglycine in the cytosol. S-adenosyl-L-methionine:sarcosine N-methyltransferase (EC 2.1.1.156, 2.1.1.157), no gene assigned.

long-chain fatty acid activation
- ATP + CoA + H+ + Myristic acid -> PPi + AMP + Myristoyl-CoA in the cytosol. fatty-acid--CoA ligase (tetradecanoate) (EC 6.2.1.3), no gene assigned.

hydrogen oxidation II (aerobic, NAD)
- NAD + H2 -> NADH + H+ in the cytosol. Hydrogen:NAD+ oxidoreductase (EC 1.12.1.2), no gene assigned.

N-Glycan biosynthesis
- GDP-mannose + Dolichyl phosphate <-> GDP + Dolichyl phosphate D-mannose in the cytosol. GDPmannose:dolichyl-phosphate O-beta-D-mannosyltransferase (EC 2.4.1.83), no gene assigned.

S-adenosyl-L-methionine cycle I
- S-Ribosylhomocysteine -> Homocysteine + 4-5-dihydroxy-2-3-pentanedione in the cytosol. S-(5-deoxy-D-ribos-5-yl)-L-homocysteine homocysteine-lyase (EC 4.4.1.21), no gene assigned.

Ether lipid metabolism
- Acyl-CoA + 1-Alkyl-sn-glycero-3-phosphate -> CoA + 2-Acyl-1-alkyl-sn-glycero-3-phosphate in the cytosol. Acetyl-CoA:1-alkyl-sn-glycero-3-phosphate 2-O-acetyltransferase (EC 2.3.1.51), no gene assigned.

Glycosphingolipid biosynthesis - ganglio series
- H2O + GM2 -> N-Acetyl-D-chondrosamine + GM3 in the cytosol. N-Acetyl-D-galactosaminyl-(N-acetylneuraminyl)-D-galactosyl-D- (EC 3.2.1.52), no gene assigned.

Penicillin and cephalosporin biosynthesis
- H2O + Penam -> H+ + Penicilloic acid in the cytosol. Penicillin hydrolase (EC 3.5.2.6), no gene assigned.

hydrogen oxidation III (anaerobic, NADP)
- NADP + H2 -> NADPH + H+ in the cytosol. hydrogen:NADP+ oxidoreductase (EC 1.12.1.2), no gene assigned.

UREA CYCLE
- 2 ATP + NH3 + H2CO3 -> 2 ADP + Phosphate + H+ + Carbamoylphosphate in the cytosol. rxn07456 (EC 6.3.5.5), no gene assigned.

vancomycin resistance I
- H2O + Ala-Ala <-> 2 D-Alanine in the cytosol. D-Ala-D-Ala dipeptidase (EC 3.4.13.22, 3.4.17.14), no gene assigned.

superpathway of cytosolic glycolysis (plants), pyruvate dehydrogenase and TCA cycle
- NAD + CoA + 2-Oxoglutarate -> NADH + CO2 + Succinyl-CoA in the cytosol. 2-Oxogluterate dehydrogenase (EC 1.2.4.2, 1.8.1.4, 2.3.1.61), no gene assigned.

superpathway of fatty acid biosynthesis II (plant)
- NADH + H+ + (2E)-Hexadecenoyl-[acp] -> NAD + Palmitoyl-ACP in the cytosol. enoyl-[acyl-carrier-protein] reductase (NADH) (n-C16:0) (EC 1.3.1.9), no gene assigned.

superpathway of branched chain amino acid biosynthesis
- NADPH + H+ + 2-Aceto-2-hydroxybutanoate -> NADP + 2,3-Dihydroxy-3-methylvalerate in the cytosol. ketol-acid reductoisomerase (2-Acetolactate) (EC 1.1.1.86), no gene assigned.

superpathway of phospholipid biosynthesis I (bacteria)
- Glycerol-3-phosphate + strcoa -> CoA + 1-octadecanoyl-sn-glycerol 3-phosphate in the cytosol. stearoyl-glycerol-3-phosphate O-acyltransferase (EC 2.3.1.15), no gene assigned.

fructoselysine and psicoselysine degradation
- ATP + fructoselysine -> ADP + Fructoselysine 6-phosphate in the cytosol. rxn11510 (EC 2.7.1.-), no gene assigned.

sulfide oxidation III (persulfide dioxygenase)
- H2O + O2 + S-Sulfanylglutathione -> GSH + Sulfite in the cytosol. S-sulfanylglutathione:oxygen oxidoreductase (EC 1.13.11.18), no gene assigned.

ketogluconate metabolism
- NADP + L-Sorbosonate <-> NADPH + H+ + 2,5-diketo-D-gluconate in the cytosol. 2-dehydro-L-idonate:NADP+ 5-oxidoreductase (EC 1.1.1.274), no gene assigned.

Limonene and pinene degradation
- H2O + (4S,7R)-4-Isopropenyl-7-methyl-2-oxo-oxepanone -> (3S)-6-Hydroxy-3-isopropenyl-heptanoate in the cytosol. 4-isopropenyl-7-methyloxepan-2-one lactonohydrolase (EC 3.1.1.83), no gene assigned.

ATP biosynthesis
- ADP [cytosol] + Phosphate [cytosol] + 4 H+ [extracellularC] -> H2O [cytosol] + ATP [cytosol] + 3 H+ [cytosol]. ATP synthase (four protons for one ATP) (periplasm) (EC 3.6.3.14, 7.1.2.2), no gene assigned.

L-leucine degradation I
- ADP + Phosphate + Isovaleryl-CoA -> ATP + CoA + Isovaleric acid in the cytosol. 4-Methyl-2-oxopentanoate:NAD+ oxidoreductase (EC 1.2.1.25), no gene assigned.